RNA processing > RNA modification > tRNA methylation > TRM6-TRM61 tRNA adenosine-methyltransferase complex > component TRM61
Oryza sativa ssp. japonica, MapMan bin assignment (PLAZA 5.0)

Identifier: 16.5.7.1.1
Parent bin: RNA processing > RNA modification > tRNA methylation > TRM6-TRM61 tRNA adenosine-methyltransferase complex

Genes assigned to this bin (1):
- LOC4335469 (uncharacterized LOC4335469)
